Organism: Olea europaea
Source: MapMan bin assignment (PLAZA 5.0)

Genes assigned to this bin (1):
- Oeu006073.1

MapMan bin: Cellular respiration > oxidative phosphorylation > ATP synthase complex > peripheral MF1 subcomplex > subunit delta_
Identifier: 2.4.6.2.5
Parent bin: Cellular respiration > oxidative phosphorylation > ATP synthase complex > peripheral MF1 subcomplex
